Acylcarnitine 2-Hydroxyundec-9-enoylcarnitine (SMP0123964, PW125420)

Organism: Homo sapiens
Category: Metabolite Pathway / Metabolic

Description
2-Hydroxyundec-9-enoylcarnitine is an acylcarnitine. The general role of acylcarnitines is to transport acyl-groups, organic acids and fatty acids, from the cytoplasm into the mitochondria so that they can be broken down to produce energy. As part of this process, 2-hydroxyundec-9-enoic acid is first transported into the cell via the long-chain fatty acid transport protein 1 (FATP1). Once inside the cell it undergoes a reaction to form an acyl-CoA derivative called 2-hydroxyundec-9-enoyl-CoA. This reaction is facilitated by the long-chain fatty-acid CoA ligase 1 protein, which adds a CoA moiety to appropriate acyl groups. Many acyl-CoA groups will then further react with other zwitterionic compounds such as carnitine (to form acylcarnitines) and amino acids (to form acyl amides). The carnitine needed to form acylcarnitines inside the cell is transported into the cell by the organic cation/carnitine transporter 2. In forming an acylcarnitine derivative, 2-hydroxyundec-9-enoyl-CoA reacts with L-carnitine to form 2-hydroxyundec-9-enoylcarnitine. This reaction is catalyzed by carnitine O-palmitoyltransferase. This enzyme resides in the mitochondrial outer membrane. While this reaction takes place, the 2-hydroxyundec-9-enoylcarnitine is moved into the mitochondrial intermembrane space. Following the reaction, the newly synthesized acylcarnitine is transported into the mitochondrial matrix by a mitochondrial carnitine/acylcarnitine carrier protein found in the mitochondrial inner membrane. Once in the matrix, 2-hydroxyundec-9-enoylcarnitine can react with the carnitine O-palmitoyltransferase 2 enzyme found in the mitochondrial inner membrane to once again form 2-hydroxyundec-9-enoyl-CoA and L-carnitine. 2-Hydroxyundec-9-enoyl-CoA then enters into the mitochondrial beta-oxidation pathway to form aceytl-CoA. Acetyl-CoA can go on to enter the TCA cycle, or it can react with L-carnitine to form L-acetylcarnitine in a reaction catalyzed by Carnitine O-acetyltransferase. This reaction can occur in both directions, and L-acetylcarnitine and CoA can react to form acetyl-CoA and L-carnitine in certain circumstances. Finally, acetyl-CoA in the cytosol can be catalyzed by acetyl-CoA carboxylase 1 to form malonyl-CoA, which inhibits the action of carnitine O-palmitoyltransferase 1, thereby preventing 2-hydroxyundec-9-enoylcarnitine from forming and thereby preventing it from being transported into the mitochondria.

Proteins
Carnitine O-palmitoyltransferase 1, liver isoform (CPT1A, P50416); Long-chain fatty acid transport protein 1 (SLC27A1, Q6PCB7); Mitochondrial carnitine/acylcarnitine carrier protein (SLC25A20, O43772); Long-chain-fatty-acid--CoA ligase 1 (ACSL1, P33121); Acetyl-CoA carboxylase 1 (ACACA, Q13085); Malonyl-CoA decarboxylase, mitochondrial (MLYCD, O95822); Carnitine O-palmitoyltransferase 2, mitochondrial (CPT2, P23786); Carnitine O-acetyltransferase (CRAT, P43155); Transporter

Genes in the diagram
SLC22A5

Compounds and other labels in the diagram
Acetyl-CoA; Adenosine monophosphate; Adenosine triphosphate; Biotin; Carbon dioxide; Coenzyme A; Fatty Acids; L-Acetylcarnitine; L-Carnitine; Magnesium; Malonyl-CoA; Manganese; Pyrophosphate

Reactions among these elements
1. Malonyl-CoA => Acetyl-CoA + Carbon dioxide; catalysed by Malonyl-CoA decarboxylase, mitochondrial (MLYCD)
2. Acetyl-CoA + L-Carnitine <=> L-Acetylcarnitine + Coenzyme A; catalysed by Carnitine O-acetyltransferase (CRAT)
3. L-Acetylcarnitine + L-Carnitine => Acetyl-CoA + Coenzyme A; catalysed by Carnitine O-acetyltransferase (CRAT)
4. Acetyl-CoA => Malonyl-CoA; catalysed by Acetyl-CoA carboxylase 1 (ACACA)

References
PMID 1607358, PMID 8584017, PMID 14702039, PMID 12189492, PMID 7892212